modelc (27410/27410-group-assigment-12): Transport, extracellular
Organism: Vibrio natriegens NBRC 15636 = ATCC 14048 = DSM 759
51 reactions and 53 genes.
The model file names no subsystems; reactions are grouped by the subsystem or pathway that their identifiers have in BiGG, VMH, KEGG or MetaCyc, so a group may be only a fragment of its pathway.

1. Acetaldehyde reversible transport (ACALDt)
   Acetaldehyde [extracellular space] <=> Acetaldehyde [cytosol]
   Genes: none (spontaneous)

2. N-acetyl-D-mannosamine transport via PTS (ACMANApts)
   Phosphoenolpyruvate [cytosol] + N-Acetyl-D-mannosamine [extracellular space] => N-Acetyl-D-mannosamine 6-phosphate [cytosol] + Pyruvate [cytosol]
   Genes: WP_005382043.1 and WP_020333346.1

3. Adenine transport in via proton symport (ADEt2)
   Adenine [extracellular space] + H+ [extracellular space] => Adenine [cytosol] + H+ [cytosol]
   Genes: WP_014230556.1

4. L alanine reversible transport via proton symport (ALAt2r)
   L-Alanine [extracellular space] + H+ [extracellular space] <=> L-Alanine [cytosol] + H+ [cytosol]
   Genes: WP_014230840.1 or WP_020333658.1 or WP_020335983.1

5. Alanine-Sodium symporter (ALAt4)
   L-Alanine [extracellular space] + Sodium [extracellular space] => L-Alanine [cytosol] + Sodium [cytosol]
   Genes: WP_020336373.1

6. L arganine reversible transport via proton symport (ARGt2r)
   L-Arginine [extracellular space] + H+ [extracellular space] => L-Arginine [cytosol] + H+ [cytosol]
   Genes: WP_152490621.1

7. ARGtiDF (ARGt5r)
   L-Arginine [extracellular space] <=> L-Arginine [cytosol]
   Genes: WP_152490621.1

8. L-asparate transport via proton symport (3 H) (ASPt2_3)
   L-Aspartate [extracellular space] + 3 H+ [extracellular space] => L-Aspartate [cytosol] + 3 H+ [cytosol]
   Genes: WP_014234181.1

9. Choline transport via proton symport (CHLt2)
   Choline [extracellular space] + H+ [extracellular space] <=> Choline [cytosol] + H+ [cytosol]
   Genes: WP_014234588.1

10. CO2 transporter via diffusion (CO2t)
   CO2 [extracellular space] <=> CO2 [cytosol]
   Genes: none (spontaneous)

11. Deoxyadenosine transport in via proton symport (DADNt2)
   Deoxyadenosine [extracellular space] + H+ [extracellular space] => Deoxyadenosine [cytosol] + H+ [cytosol]
   Genes: WP_014232868.1

12. Deoxycytidine transport in via proton symport (DCYTt2)
   Deoxycytidine [extracellular space] + H+ [extracellular space] => Deoxycytidine [cytosol] + H+ [cytosol]
   Genes: WP_014232868.1

13. D lactate transport via proton symport (D_LACt2)
   H+ [extracellular space] + D-Lactate [extracellular space] <=> H+ [cytosol] + D-Lactate [cytosol]
   Genes: WP_020333435.1

14. Deoxyribose transport via ABC system (DRIBabc)
   ATP [cytosol] + H2O [cytosol] + Deoxyribose [extracellular space] => ADP [cytosol] + H+ [cytosol] + Phosphate [cytosol] + Deoxyribose [cytosol]
   Genes: WP_020333160.1 and WP_020333162.1 and WP_020333163.1

15. Deoxyuridine transport in via proton symport (DURIt2)
   Deoxyuridine [extracellular space] + H+ [extracellular space] => Deoxyuridine [cytosol] + H+ [cytosol]
   Genes: WP_014232868.1

16. Formate transport via diffusion (FORt)
   Formate [extracellular space] <=> Formate [cytosol]
   Genes: WP_014231503.1

17. Fructose transport via PEP:Pyr PTS (f6p generating) (FRUpts2)
   Phosphoenolpyruvate [cytosol] + D-Fructose [extracellular space] => D-Fructose 6-phosphate [cytosol] + Pyruvate [cytosol]
   Genes: WP_005382043.1 and WP_020333346.1

18. L-fucose transport via proton symport (FUCt)
   L-Fucose [extracellular space] + H+ [extracellular space] <=> L-Fucose [cytosol] + H+ [cytosol]

19. Fumarate transport via proton symport (3 H) (FUMt2_3)
   Fumarate [extracellular space] + 3 H+ [extracellular space] => Fumarate [cytosol] + 3 H+ [cytosol]
   Genes: WP_014234181.1 or WP_020334755.1

20. Glyceraldehyde facilitated diffusion (GLYALDt)
   D-Glyceraldehyde [extracellular space] <=> D-Glyceraldehyde [cytosol]
   Genes: WP_020334318.1

21. Glycerol transport via channel (GLYCt)
   Glycerol [cytosol] <=> Glycerol [extracellular space]
   Genes: WP_020334318.1

22. Glycine reversible transport via proton symport (GLYt2r)
   Glycine [extracellular space] + H+ [extracellular space] <=> Glycine [cytosol] + H+ [cytosol]
   Genes: WP_014230840.1

23. Guanine reversible transport via proton symport (GUAt2r)
   Guanine [extracellular space] + H+ [extracellular space] => Guanine [cytosol] + H+ [cytosol]
   Genes: WP_014230556.1

24. H2O transport via diffusion (H2Ot)
   H2O [extracellular space] <=> H2O [cytosol]
   Genes: WP_020334558.1 (can also be spontaneous)

25. H2St
   Hydrogen sulfide [extracellular space] <=> Hydrogen sulfide [cytosol]
   Genes: none (spontaneous)

26. Indole transport via proton symport, reversible (INDOLEt2r)
   H+ [extracellular space] + Indole [extracellular space] <=> H+ [cytosol] + Indole [cytosol]
   Genes: WP_020333498.1

27. Potassium reversible transport  via proton symport (Kt2r)
   H+ [extracellular space] + Potassium [extracellular space] => H+ [cytosol] + Potassium [cytosol]
   Genes: WP_014230441.1 or WP_020333548.1 or WP_020336127.1 or (WP_020336127.1 and WP_020336128.1)

28. Lactose transport via proton symport (LCTSt)
   H+ [extracellular space] + Lactose [extracellular space] <=> H+ [cytosol] + Lactose [cytosol]

29. LYStiDF (LYSt5r)
   L-Lysine [extracellular space] <=> L-Lysine [cytosol]
   Genes: WP_152490621.1

30. Malate transport via proton symport (3 H) (MALt2_3)
   3 H+ [extracellular space] + L-Malate [extracellular space] => 3 H+ [cytosol] + L-Malate [cytosol]
   Genes: WP_014234181.1

31. Alpha ketoglutaratemalate transporter (AKGMAL)
   2-Oxoglutarate [cytosol] + L-Malate [extracellular space] <=> L-Malate [cytosol] + 2-Oxoglutarate [extracellular space]
   Genes: WP_020334774.1

32. 2 oxoglutarate reversible transport via symport (AKGt2r)
   2-Oxoglutarate [extracellular space] + H+ [extracellular space] <=> 2-Oxoglutarate [cytosol] + H+ [cytosol]
   Genes: WP_020334774.1

33. Maltopentaose transport via ABC system (MALTPTabc)
   ATP [cytosol] + H2O [cytosol] + Maltopentaose [extracellular space] => ADP [cytosol] + H+ [cytosol] + Maltopentaose [cytosol] + Phosphate [cytosol]
   Genes: WP_014234862.1 and WP_014234864.1 and WP_014234865.1 and WP_014235001.1 and WP_020335420.1

34. Maltotetraose transport via ABC system (MALTTTRabc), EC 3.6.3
   ATP [cytosol] + H2O [cytosol] + Maltotetraose [extracellular space] => ADP [cytosol] + H+ [cytosol] + Maltotetraose [cytosol] + Phosphate [cytosol]
   Genes: WP_014234862.1 and WP_014234864.1 and WP_014234865.1 and WP_014235001.1 and WP_020335420.1

35. Sodium proton antiporter  HNA is 11 (NAt3_1)
   Sodium [cytosol] + H+ [extracellular space] => H+ [cytosol] + Sodium [extracellular space]
   Genes: WP_020333664.1 or WP_020334217.1 or WP_020336031.1 or WP_020336032.1 or WP_020336033.1 or WP_020336034.1 or WP_020336035.1 or WP_020336216.1 or WP_020336281.1 or WP_031779262.1 or (WP_020336032.1 and WP_031779262.1) or (WP_020336034.1 and WP_031779262.1) or (WP_020336032.1 and WP_020336034.1 and WP_031779262.1)

36. Sodium proton antiporter (H:NA is 1.5) (NAt3_15)
   2 Sodium [cytosol] + 3 H+ [extracellular space] => 3 H+ [cytosol] + 2 Sodium [extracellular space]
   Genes: WP_014232509.1 or WP_014232548.1

37. Ammonia reversible transport (NH4t)
   Ammonium [extracellular space] <=> Ammonium [cytosol]
   Genes: WP_014232922.1 (can also be spontaneous)

38. O2 transport  diffusion (O2t)
   O2 [extracellular space] <=> O2 [cytosol]
   Genes: none (spontaneous)

39. Phosphate reversible transport via symport (PIt2r)
   H+ [extracellular space] + Phosphate [extracellular space] <=> H+ [cytosol] + Phosphate [cytosol]
   Genes: WP_014230764.1 or WP_014231749.1 or WP_020336191.1

40. Pantothenate sodium symporter (PNTOt4)
   Sodium [extracellular space] + (R)-Pantothenate [extracellular space] <=> Sodium [cytosol] + (R)-Pantothenate [cytosol]
   Genes: WP_020333170.1

41. L proline reversible transport via proton symport (PROt2r)
   H+ [extracellular space] + L-Proline [extracellular space] <=> H+ [cytosol] + L-Proline [cytosol]
   Genes: WP_020333858.1 or WP_020335025.1

42. Na+/Proline-L symporter (PROt4)
   Sodium [extracellular space] + L-Proline [extracellular space] => Sodium [cytosol] + L-Proline [cytosol]
   Genes: WP_020333858.1 or WP_020335025.1

43. L-serine via sodium symport (SERt4)
   Sodium [extracellular space] + L-Serine [extracellular space] => Sodium [cytosol] + L-Serine [cytosol]
   Genes: WP_014234994.1

44. Succintate transport via proton symport (3 H) (SUCCt2_3)
   3 H+ [extracellular space] + Succinate [extracellular space] => 3 H+ [cytosol] + Succinate [cytosol]
   Genes: WP_014234181.1

45. Succinate transport via proton symport (SUCCt2r)
   H+ [extracellular space] + Succinate [extracellular space] <=> H+ [cytosol] + Succinate [cytosol]
   Genes: WP_020333679.1 or WP_020334774.1

46. L-threonine  via sodium symport (THRt4)
   Sodium [extracellular space] + L-Threonine [extracellular space] => Sodium [cytosol] + L-Threonine [cytosol]
   Genes: WP_014234994.1

47. Uracil transport via facilated diffusion (URAt)
   Uracil [extracellular space] <=> Uracil [cytosol]
   Genes: WP_014232730.1

48. Urea transport via facilitate diffusion (UREAt)
   Urea [extracellular space] <=> Urea [cytosol]
   Genes: WP_020334318.1

49. Uridine transport in via proton symport (URIt2)
   H+ [extracellular space] + Uridine [extracellular space] => H+ [cytosol] + Uridine [cytosol]
   Genes: WP_014232868.1

50. Ornithine transport via diffusion (ORNt)
   Ornithine [extracellular space] <=> Ornithine [cytosol]
   Genes: WP_152490621.1

51. Putrescine/ornithine antiporter (PTRCORNt7)
   Ornithine [cytosol] + Putrescine [extracellular space] <=> Putrescine [cytosol] + Ornithine [extracellular space]
   Genes: WP_020333513.1